MapMan bin: Protein modification > glycosylation > N-linked glycosylation > complex N-glycan maturation > alpha-1,3-fucosyltransferase
Species: Tripterygium wilfordii
Database: MapMan bin assignment (PLAZA 5.0)
Identifier: 18.1.1.6.8
Parent bin: Protein modification > glycosylation > N-linked glycosylation > complex N-glycan maturation

Genes assigned to this bin (2):
- TWI31G0519
- TWI79G0501
